Vesicle trafficking > post-Golgi trafficking > vesicle tethering > HOPS/CORVET tethering complexes > component VPS18
Tripterygium wilfordii, MapMan bin assignment (PLAZA 5.0)

Identifier: 22.3.4.9.3
Parent bin: Vesicle trafficking > post-Golgi trafficking > vesicle tethering > HOPS/CORVET tethering complexes

Genes assigned to this bin (1):
- TWI75G0058
